Organism: Schrenkiella parvula
Source: MapMan bin assignment (PLAZA 5.0)

Genes assigned to this bin (6):
Sp3g21320, Sp5g00430, Sp6g25340, Sp5g23530, Sp3g17230, Sp1g22810

MapMan bin: Phytohormone action > cytokinin > biosynthesis > adenylate isopentenyltransferase
Identifier: 11.4.1.1
Parent bin: Phytohormone action > cytokinin > biosynthesis
